Glyoxylate and dicarboxylate metabolism in Dakarella massiliensis ND3
Subsystem of AGORA2 Dakarella massiliensis ND3, a genome-scale metabolic model of Dakarella massiliensis ND3, version 2.01. It holds 5 reactions and 10 genes.

reaction | equation | compartment | EC | gene rule | PMID
Formate Dehydrogenase | Formate + Nicotinamide adenine dinucleotide → Carbon dioxide + Nicotinamide adenine dinucleotide - reduced | cytosol | 1.2.1.2 | BN1936_RS04455 or BN1936_RS04450 or (BN1936_RS05315 or BN1936_RS05135) or BN1936_RS04435 | -
Glyoxylate Oxidase | glyoxylate + Water + Nicotinamide adenine dinucleotide → 2 proton + Nicotinamide adenine dinucleotide - reduced + oxalate(2-) | cytosol | - | BN1936_RS08345 or BN1936_RS07930 | -
L(+)-tartrate dehydratase | L-tartrate → Water + Oxaloacetate | cytosol | 4.2.1.32 | BN1936_RS05600 or BN1936_RS05605 | -
tartronate semialdehyde reductase irreversible | 2-Hydroxy-3-oxopropanoate + proton + Nicotinamide adenine dinucleotide - reduced → D-glycerate + Nicotinamide adenine dinucleotide | cytosol | - | BN1936_RS03635 | -
tartronate semialdehyde reductase, NADP | 2-Hydroxy-3-oxopropanoate + proton + Nicotinamide adenine dinucleotide phosphate - reduced ⇌ D-glycerate + Nicotinamide adenine dinucleotide phosphate | cytosol | 1.1.1.60 | BN1936_RS03635 | -

Genes: BN1936_RS04455, BN1936_RS04450, BN1936_RS05315, BN1936_RS05135, BN1936_RS04435, BN1936_RS08345, BN1936_RS07930, BN1936_RS05600, BN1936_RS05605, BN1936_RS03635